RNA processing > RNA modification > thiolation > CTU1-URM1 pathway > adenylyltransferase (CNX5)
Populus trichocarpa, MapMan bin assignment (PLAZA 5.0)

Identifier: 16.5.5.1.3
Parent bin: RNA processing > RNA modification > thiolation > CTU1-URM1 pathway

Genes assigned to this bin (1):
- LOC7470804 (adenylyltransferase and sulfurtransferase MOCS3)
